Tetrahydrofolate interconversion in Sunxiuqinia elliptica

Class: One-carbon metabolism. Proteins placed by automatic annotation (unreviewed entries).

Member: glycine hydroxymethyltransferase (EC 2.1.2.1). Genes: glyA (SAMN05216283_11098, A0A1I2K011)
  (6R)-5,10-methylene-5,6,7,8-tetrahydrofolate + glycine + H2O = (6S)-5,6,7,8-tetrahydrofolate + L-serine [RHEA:15481]
Member: methylenetetrahydrofolate reductase (NADH) (EC 1.5.1.54); methylenetetrahydrofolate reductase [NAD(P)H] (EC 1.5.1.20). Genes: SAMN05216283_101379 (A0A1I2BCM8)
  (6S)-5-methyl-5,6,7,8-tetrahydrofolate + NAD(+) = (6R)-5,10-methylene-5,6,7,8-tetrahydrofolate + NADH + H(+) [RHEA:19821]
Member: methenyltetrahydrofolate cyclohydrolase (EC 3.5.4.9); methylenetetrahydrofolate dehydrogenase (NADP(+)) (EC 1.5.1.5). Genes: folD (SAMN05216283_10694, A0A1I2IP76)
  (6R)-5,10-methenyltetrahydrofolate + H2O = (6R)-10-formyltetrahydrofolate + H(+) [RHEA:23700]
  (6R)-5,10-methylene-5,6,7,8-tetrahydrofolate + NADP(+) = (6R)-5,10-methenyltetrahydrofolate + NADPH [RHEA:22812]
